# Histidine metabolism - Brachybacterium huguangmaarense
KEGG pathway bhq00340
Organism: Brachybacterium huguangmaarense (Prokaryotes > Bacteria > Actinomycetota > Brachybacterium)
The steps and any description are KEGG's general ones. This genome's genes are matched to them by orthology.
Class: Metabolism > Amino acid metabolism

Histidine biosynthesis, PRPP => histidine (module M00026, complete in this genome)
(1) 5-Phospho-alpha-D-ribose 1-diphosphate <=> 1-(5-Phospho-D-ribosyl)-ATP. 1-(5-Phospho-D-ribosyl)-ATP + Diphosphate <=> ATP + 5-Phospho-alpha-D-ribose 1-diphosphate (R01071, EC 2.4.2.17). Catalysed by ATP phosphoribosyltransferase: hisG (BRM3_11945).
(2) 1-(5-Phospho-D-ribosyl)-ATP => Phosphoribosyl-AMP. 1-(5-Phospho-D-ribosyl)-ATP + H2O <=> Phosphoribosyl-AMP + Diphosphate (R04035, EC 3.6.1.31). Catalysed by phosphoribosyl-ATP pyrophosphohydrolase: BRM3_11940.
(3) Phosphoribosyl-AMP => 5-(5-Phospho-D-ribosylaminoformimino)-1-(5-phosphoribosyl)-imidazole-4-carboxamide. Phosphoribosyl-AMP + H2O <=> 5-(5-Phospho-D-ribosylaminoformimino)-1-(5-phosphoribosyl)-imidazole-4-carboxamide (R04037, EC 3.5.4.19). Catalysed by phosphoribosyl-AMP cyclohydrolase: hisI (BRM3_12625).
(4) 5-(5-Phospho-D-ribosylaminoformimino)-1-(5-phosphoribosyl)-imidazole-4-carboxamide <=> N-(5'-Phospho-D-1'-ribulosylformimino)-5-amino-1-(5''-phospho-D-ribosyl)-4-imidazolecarboxamide (R04640, EC 5.3.1.16). Catalysed by phosphoribosyl isomerase A: priA (BRM3_07965).
(5) N-(5'-Phospho-D-1'-ribulosylformimino)-5-amino-1-(5''-phospho-D-ribosyl)-4-imidazolecarboxamide => D-erythro-1-(Imidazol-4-yl)glycerol 3-phosphate. N-(5'-Phospho-D-1'-ribulosylformimino)-5-amino-1-(5''-phospho-D-ribosyl)-4-imidazolecarboxamide + L-Glutamine <=> D-erythro-1-(Imidazol-4-yl)glycerol 3-phosphate + 1-(5'-Phosphoribosyl)-5-amino-4-imidazolecarboxamide + L-Glutamate (R04558, EC 4.3.2.10). Catalysed by imidazole glycerol-phosphate synthase subunit HisF: hisF (BRM3_12875); imidazole glycerol-phosphate synthase subunit HisH: hisH (BRM3_07955).
(6) D-erythro-1-(Imidazol-4-yl)glycerol 3-phosphate => 3-(Imidazol-4-yl)-2-oxopropyl phosphate. D-erythro-1-(Imidazol-4-yl)glycerol 3-phosphate <=> 3-(Imidazol-4-yl)-2-oxopropyl phosphate + H2O (R03457, EC 4.2.1.19). Catalysed by imidazoleglycerol-phosphate dehydratase: hisB (BRM3_07945).
(7) 3-(Imidazol-4-yl)-2-oxopropyl phosphate <=> L-Histidinol phosphate. L-Histidinol phosphate + 2-Oxoglutarate <=> 3-(Imidazol-4-yl)-2-oxopropyl phosphate + L-Glutamate (R03243, EC 2.6.1.9). Catalysed by histidinol-phosphate aminotransferase: BRM3_06280, BRM3_07940.
(8) L-Histidinol phosphate => L-Histidinol. L-Histidinol phosphate + H2O <=> L-Histidinol + Orthophosphate (R03013, EC 3.1.3.15). Catalysed by histidinol-phosphatase: hisN (BRM3_09870).
(9) L-Histidinol => L-Histidinal. L-Histidinol + NAD+ <=> L-Histidinal + NADH + H+ (R03012, EC 1.1.1.23). Catalysed by histidinol dehydrogenase: hisD (BRM3_07925).
(10) L-Histidinal => L-Histidine. L-Histidinal + H2O + NAD+ <=> L-Histidine + NADH + H+ (R01163, EC 1.1.1.23). Catalysed by histidinol dehydrogenase: hisD.

Histidine degradation, histidine => N-formiminoglutamate => glutamate (module M00045, complete in this genome)
(1) L-Histidine => Urocanate. L-Histidine <=> Urocanate + Ammonia (R01168, EC 4.3.1.3). Catalysed by histidine ammonia-lyase: hutH (BRM3_04685).
(2) Urocanate => 4-Imidazolone-5-propanoate. 4-Imidazolone-5-propanoate <=> Urocanate + H2O (R02914, EC 4.2.1.49). Catalysed by urocanate hydratase: BRM3_04670.
(3) 4-Imidazolone-5-propanoate => N-Formimino-L-glutamate. 4-Imidazolone-5-propanoate + H2O <=> N-Formimino-L-glutamate (R02288, EC 3.5.2.7). Catalysed by imidazolonepropionase: hutI (BRM3_04675).
(4) N-Formimino-L-glutamate => N-Formyl-L-glutamate. Reaction R02286. No gene is listed for this step.
(5) N-Formyl-L-glutamate => L-Glutamate. Reaction R00525. No gene is listed for this step.
  Alternative to steps 4-5: N-Formimino-L-glutamate => L-Glutamate. N-Formimino-L-glutamate + H2O <=> L-Glutamate + Formamide (R02285, EC 3.5.3.8). Catalysed by formiminoglutamase: hutG (BRM3_04655).

Further reactions
  Imidazole-4-acetaldehyde => Imidazole-4-acetate. Imidazole-4-acetaldehyde + NAD+ + H2O <=> Imidazole-4-acetate + NADH + H+ (R04065, EC 1.2.1.3). Catalysed by aldehyde dehydrogenase (NAD+): BRM3_03150.

Modules complete in this genome
  Histidine biosynthesis, PRPP => histidine (M00026)
  Histidine degradation, histidine => N-formiminoglutamate => glutamate (M00045)
